MapMan bin: DNA damage response > DNA repair polymerase activities > DNA polymerase lambda (POLL)
Species: Setaria italica
Database: MapMan bin assignment (PLAZA 5.0)
Identifier: 14.2.4
Parent bin: DNA damage response > DNA repair polymerase activities

Genes assigned to this bin (1):
- Seita.4G104600
